A KEGG organism pathway
Organism: Streptomyces clavuligerus (Prokaryotes > Bacteria > Actinomycetota > Streptomyces)
Genes are placed on KEGG's reference pathway by orthology. The organism may not use every step.

## Genes
- BB341_24225: protein-export membrane protein SecD [K03072]
- BB341_27015: protein translocase subunit SecDF [K12257]
- BB341_24230: protein-export membrane protein SecF [K03074]
- BB341_10565: preprotein translocase subunit SecE [K03073]
- BB341_22335: preprotein translocase subunit SecG [K03075]
- BB341_10400: preprotein translocase subunit SecY [K03076]
- BB341_24220: preprotein translocase subunit YajC [K03210]
- BB341_18345: hypothetical protein [K03217]
- BB341_14040: membrane protein insertase YidC [K03217]
- BB341_17855: preprotein translocase subunit SecA [K03070; EC 7.4.2.8]
- BB341_06260: signal recognition particle-docking protein FtsY [K03110]
- BB341_06230: signal recognition particle protein [K03106; EC 3.6.5.4]
- BB341_23710: preprotein translocase subunit TatA [K03116]
- BB341_08700: preprotein translocase [K03117]
- BB341_23715: twin arginine-targeting protein translocase TatC [K03118]

This pathway is Bacterial secretion system - Streptomyces clavuligerus.
KEGG pathway sclf03070
Class: Environmental Information Processing > Membrane transport

Gram-negative bacteria secrete a wide range of proteins whose functions include biogenesis of organelles, such as pilli and flagella, nutrient acquisition, virulence, and efflux of drugs and other toxins. Six distinct secretion systems have been shown to mediate protein export through the inner and outer membranes of Gram-negative bacteria. These pathways are highly conserved throughout the Gram-negative bacterial species. In Gram-positive bacteria, secreted proteins are commonly translocated across the single membrane by the Sec pathway or the two-arginine (Tat) pathway.
